Organism: Allofrancisella guangzhouensis 08HL01032, genome GCF_000815225.1 (Gammaproteobacteria); 9 of 18 orthologous groups of one pathway present.

- GlpA, Glycerol-3-phosphate dehydrogenase (COG0578; EC 1.1.5.3): SD28_RS02530 (WP_039123780.1, 510 aa)
  a quinone + sn-glycerol 3-phosphate = dihydroxyacetone phosphate + a quinol
- GpsA, Glycerol-3-phosphate dehydrogenase (COG0240; EC 1.1.1.94): SD28_RS00100 (WP_039122892.1, 333 aa)
  (1) sn-glycerol 3-phosphate + NAD(+) = dihydroxyacetone phosphate + NADH + H(+). (2) sn-glycerol 3-phosphate + NADP(+) = dihydroxyacetone phosphate + NADPH + H(+)
- Dxr, 1-deoxy-D-xylulose 5-phosphate reductoisomerase (COG0743; EC 1.1.1.267): SD28_RS03355 (WP_039125756.1, 386 aa)
  2-C-methyl-D-erythritol 4-phosphate + NADP(+) = 1-deoxy-D-xylulose 5-phosphate + NADPH + H(+)
- IspA, Geranylgeranyl pyrophosphate synthase (COG0142; EC 2.5.1.10): SD28_RS04515 (WP_039124518.1, 325 aa), SD28_RS06945 (WP_039125382.1, 293 aa)
  isopentenyl diphosphate + (2E)-geranyl diphosphate = (2E,6E)-farnesyl diphosphate + diphosphate
- IspD, 2-C-methyl-D-erythritol 4-phosphate cytidylyltransferase (COG1211; EC 2.7.7.60): SD28_RS03520 (WP_039124147.1, 237 aa)
  2-C-methyl-D-erythritol 4-phosphate + CTP + H(+) = 4-CDP-2-C-methyl-D-erythritol + diphosphate
- IspE, 4-diphosphocytidyl-2-C-methyl-D-erythritol 2-phosphate synthase (COG1947; EC 2.7.1.148): SD28_RS01435 (WP_039123372.1, 275 aa)
  4-CDP-2-C-methyl-D-erythritol + ATP = 4-CDP-2-C-methyl-D-erythritol 2-phosphate + ADP + H(+)
- IspF, 2-C-methyl-D-erythritol 2,4-cyclodiphosphate synthase (COG0245; EC 4.6.1.12): SD28_RS03645 (WP_039124189.1, 160 aa)
  4-CDP-2-C-methyl-D-erythritol 2-phosphate = 2-C-methyl-D-erythritol 2,4-cyclic diphosphate + CMP
- IspG, 4-hydroxy-3-methylbut-2-enyl diphosphate synthase IspG/GcpE (COG0821; EC 1.17.7.1;EC 1.17.7.3): SD28_RS05685 (WP_039124959.1, 403 aa)
  (2E)-4-hydroxy-3-methylbut-2-enyl diphosphate + 2 oxidized [2Fe-2S]-[ferredoxin] + H2O = 2-C-methyl-D-erythritol 2,4-cyclic diphosphate + 2 reduced [2Fe-2S]-[ferredoxin] + H(+); (2E)-4-hydroxy-3-methylbut-2-enyl diphosphate + oxidized [flavodoxin] + H2O + 2 H(+) = 2-C-methyl-D-erythritol 2,4-cyclic diphosphate + reduced [flavodoxin]
- IspH, 4-Hydroxy-3-methylbut-2-enyl diphosphate reductase IspH (COG0761; EC 1.17.7.4): SD28_RS00225 (WP_039122932.1, 317 aa)
  (1) isopentenyl diphosphate + 2 oxidized [2Fe-2S]-[ferredoxin] + H2O = (2E)-4-hydroxy-3-methylbut-2-enyl diphosphate + 2 reduced [2Fe-2S]-[ferredoxin] + 2 H(+). (2) dimethylallyl diphosphate + 2 oxidized [2Fe-2S]-[ferredoxin] + H2O = (2E)-4-hydroxy-3-methylbut-2-enyl diphosphate + 2 reduced [2Fe-2S]-[ferredoxin] + 2 H(+)
Not found in this genome: DAK1 (COG2376), GldA (COG0371), PksG (COG3425), HMG1 (COG1257), ERG12 (COG1577), ERG8 (COG3890), MVD1 (COG3407), Idi (COG1443), LldD (COG1304)

Pathway or system: Isoprenoid biosynthesis.
